# Pentose and glucuronate interconversions - Niveibacterium terrae
KEGG pathway ntb00040
Organism: Niveibacterium terrae (Prokaryotes > Bacteria > Betaproteobacteria > Niveibacterium)
Derived from the reference map by orthology, which does not show that the pathway is active here.
Only part of this genome's gene assignments is listed here.
Class: Metabolism > Carbohydrate metabolism

## Reactions
- D-Xylulose <=> D-Xylulose 5-phosphate. ATP + D-Xylulose <=> ADP + D-Xylulose 5-phosphate (R01639, EC 2.7.1.17). Catalysed by xylulokinase: xylB (ACHFB9_06425).
- D-Glucuronate <=> D-Fructuronate (R01482, EC 5.3.1.12). Catalysed by glucuronate isomerase: uxaC (ACHFB9_10685).
- D-Galacturonate <=> D-Tagaturonate (R01983, EC 5.3.1.12). Catalysed by glucuronate isomerase: uxaC.
- L-Xylulose <=> L-Xylulose 1-phosphate. ATP + L-Xylulose <=> ADP + L-Xylulose 1-phosphate (R01902, EC 2.7.1.5). Catalysed by rhamnulokinase: rhaB (ACHFB9_13455).
- L-Xylulose 1-phosphate <=> Glycerone phosphate + Glycolaldehyde (R01785, EC 4.1.2.19). Catalysed by rhamnulose-1-phosphate aldolase: rhaD (ACHFB9_13475).
- D-Xylose <=> D-Xylulose (R01432, EC 5.3.1.5). Catalysed by xylose isomerase: xylA (ACHFB9_06430).
- D-Ribulose 5-phosphate <=> D-Xylulose 5-phosphate (R01529, EC 5.1.3.1). Catalysed by ribulose-phosphate 3-epimerase: rpe (ACHFB9_14675).
- L-Arabinose <=> L-Ribulose (R01761, EC 5.3.1.4). Catalysed by L-arabinose isomerase: araA (ACHFB9_17440).
